L-phenylalanine biosynthesis in Rhodoblastus sphagnicola

Class: Amino-acid biosynthesis. Proteins placed by automatic annotation (unreviewed entries).

Sub-pathway: phenylpyruvate from prephenate
Step 1 of 1: prephenate dehydratase (EC 4.2.1.51). Genes: CCR94_10365 (A0A2S6N916)
  prephenate + H(+) = 3-phenylpyruvate + CO2 + H2O [RHEA:21648]
